Glycerophospholipid metabolism - Thalassomonas actiniarum
KEGG pathway tact00564
Organism: Thalassomonas actiniarum (Prokaryotes > Bacteria > other Gammaproteobacteria > Thalassomonas)
Genes are placed on KEGG's reference pathway by orthology. The organism may not use every step.
Class: Metabolism > Lipid metabolism

Phosphatidylethanolamine (PE) biosynthesis, PA => PS => PE (module M00093, complete in this genome)
(1) Phosphatidate => CDP-diacylglycerol. CTP + Phosphatidate <=> Diphosphate + CDP-diacylglycerol (R01799, EC 2.7.7.41). Catalysed by phosphatidate cytidylyltransferase: SG35_020590.
(2) CDP-diacylglycerol => Phosphatidylserine. CDP-diacylglycerol + L-Serine <=> CMP + Phosphatidylserine (R01800, EC 2.7.8.8). Catalysed by CDP-diacylglycerol---serine O-phosphatidyltransferase: pssA (SG35_002650); CDP-diacylglycerol---serine O-phosphatidyltransferase: pssA (SG35_022115).
(3) Phosphatidylserine => Phosphatidylethanolamine. Phosphatidylserine <=> Phosphatidylethanolamine + CO2 (R02055, EC 4.1.1.65). Catalysed by phosphatidylserine decarboxylase: SG35_029630, psd (SG35_002165).

Further reactions
* 1,2-Diacyl-sn-glycerol => Phosphatidate. ATP + 1,2-Diacyl-sn-glycerol <=> ADP + Phosphatidate (R02240, EC 2.7.1.107). Catalysed by diacylglycerol kinase (ATP): SG35_021235.
* Phosphatidylcholine => 1-Acyl-sn-glycero-3-phosphocholine. Phosphatidylcholine + H2O <=> 1-Acyl-sn-glycero-3-phosphocholine + Fatty acid (R01315, EC 3.1.1.4). Catalysed by phospholipase A1/A2: SG35_015045, SG35_021070.
* Phosphatidylcholine => 2-Acyl-sn-glycero-3-phosphocholine. Phosphatidylcholine + H2O <=> 2-Acyl-sn-glycero-3-phosphocholine + Fatty acid (R01316, EC 3.1.1.32). Catalysed by phospholipase A1/A2: SG35_015045, SG35_021070.
* sn-Glycero-3-phosphocholine => sn-Glycerol 3-phosphate + Choline. sn-Glycero-3-phosphocholine + H2O <=> Choline + sn-Glycerol 3-phosphate (R01030, EC 3.1.4.46). Catalysed by glycerophosphoryl diester phosphodiesterase: SG35_016485, SG35_021125, SG35_031780, SG35_002160.
* sn-Glycerol 3-phosphate <=> Glycerone phosphate. sn-Glycerol 3-phosphate + NAD+ <=> Glycerone phosphate + NADH + H+ (R00842, EC 1.1.1.94). Catalysed by glycerol-3-phosphate dehydrogenase (NAD(P)+): gpsA (SG35_002115).
* 1-Acyl-sn-glycerol 3-phosphate => Phosphatidate. Phosphatidate + CoA <=> 1-Acyl-sn-glycerol 3-phosphate + Acyl-CoA (R02241, EC 2.3.1.51). Catalysed by 1-acyl-sn-glycerol-3-phosphate acyltransferase: SG35_002590.
* sn-Glycerol 3-phosphate <=> Glycerone phosphate. sn-Glycerol 3-phosphate + NADP+ <=> Glycerone phosphate + NADPH + H+ (R00844, EC 1.1.1.94). Catalysed by glycerol-3-phosphate dehydrogenase (NAD(P)+): gpsA.
* sn-Glycerol 3-phosphate <=> Glycerone phosphate. sn-Glycerol 3-phosphate + FAD <=> Glycerone phosphate + FADH2 (R00848, EC 1.1.5.3). Catalysed by glycerol-3-phosphate dehydrogenase: glpD (SG35_025600), SG35_031030.
* sn-Glycerol 3-phosphate => 1-Acyl-sn-glycerol 3-phosphate. sn-Glycerol 3-phosphate + Acyl-CoA <=> 1-Acyl-sn-glycerol 3-phosphate + CoA (R00851, EC 2.3.1.15). Catalysed by glycerol-3-phosphate O-acyltransferase: plsB (SG35_027515).
* sn-Glycerol 3-phosphate => 1-Acyl-sn-glycerol 3-phosphate. Acyl phosphate + sn-Glycerol 3-phosphate <=> 1-Acyl-sn-glycerol 3-phosphate + Orthophosphate (R12241, EC 2.3.1.275). Catalysed by acyl phosphate:glycerol-3-phosphate acyltransferase: plsY (SG35_004105).
* Phosphatidylserine => 2-Acyl-sn-glycero-3-phosphoserine. Phosphatidylserine + H2O <=> 2-Acyl-sn-glycero-3-phosphoserine + Fatty acid (R04034, EC 3.1.1.32). Catalysed by phospholipase A1/A2: SG35_015045, SG35_021070.
* Phosphatidylethanolamine => 1-Acyl-sn-glycero-3-phosphoethanolamine. Phosphatidylethanolamine + H2O <=> 1-Acyl-sn-glycero-3-phosphoethanolamine + Fatty acid (R02053, EC 3.1.1.4). Catalysed by phospholipase A1/A2: SG35_015045, SG35_021070.
* sn-Glycero-3-phosphoethanolamine => Ethanolamine + sn-Glycerol 3-phosphate. sn-Glycero-3-phosphoethanolamine + H2O <=> Ethanolamine + sn-Glycerol 3-phosphate (R01470, EC 3.1.4.46). Catalysed by glycerophosphoryl diester phosphodiesterase: SG35_016485, SG35_021125, SG35_031780, SG35_002160.
* Phosphatidylethanolamine => 2-Acyl-sn-glycero-3-phosphoethanolamine. Phosphatidylethanolamine + H2O <=> 2-Acyl-sn-glycero-3-phosphoethanolamine + Fatty acid (R02054, EC 3.1.1.32). Catalysed by phospholipase A1/A2: SG35_015045, SG35_021070.
* CDP-diacylglycerol => Phosphatidylglycerophosphate. CDP-diacylglycerol + sn-Glycerol 3-phosphate <=> CMP + Phosphatidylglycerophosphate (R01801, EC 2.7.8.5). Catalysed by CDP-diacylglycerol---glycerol-3-phosphate 3-phosphatidyltransferase: pgsA (SG35_012890).
* Phosphatidylglycerophosphate => Phosphatidylglycerol. Phosphatidylglycerophosphate + H2O <=> Phosphatidylglycerol + Orthophosphate (R02029, EC 3.1.3.27). Catalysed by phosphatidylglycerophosphatase A: SG35_007890.
* Phosphatidylglycerol => Cardiolipin. 2 Phosphatidylglycerol <=> Cardiolipin + Glycerol (R07390, EC 2.7.8.-). Catalysed by cardiolipin synthase A/B: SG35_020125.

Other genes on the map
* SG35_002130: alpha/beta fold hydrolase [K01048; EC 3.1.1.5]

Modules complete in this genome
* Phosphatidylethanolamine (PE) biosynthesis, PA => PS => PE (M00093)
